A KEGG organism pathway
Organism: Pseudocercospora fijiensis (Eukaryotes > Fungi > Ascomycetes > Dothideomycetes)
The steps and any description are KEGG's general ones. This genome's genes are matched to them by orthology.

Reaction sequence 1
1) Propanoyl-CoA <=> Propenoyl-CoA. Propanoyl-CoA + Oxygen <=> Propenoyl-CoA + Hydrogen peroxide (R12356, EC 1.3.3.6). Catalysed by acyl-CoA oxidase: MYCFIDRAFT_210972, MYCFIDRAFT_28800.
2) Propenoyl-CoA <=> 3-Hydroxypropionyl-CoA. 3-Hydroxypropionyl-CoA <=> Propenoyl-CoA + H2O (R03045, EC 4.2.1.17, 4.2.1.-). Catalysed by enoyl-CoA hydratase: MYCFIDRAFT_146595; multifunctional beta-oxidation protein: MYCFIDRAFT_53091, MYCFIDRAFT_58795.
3) 3-Hydroxypropionyl-CoA => 3-Hydroxypropanoate. 3-Hydroxypropanoate + CoA <=> 3-Hydroxypropionyl-CoA + H2O (R03158, EC 3.1.2.4). Catalysed by 3-hydroxyisobutyryl-CoA hydrolase: MYCFIDRAFT_186446.
4) 3-Hydroxypropanoate <=> 3-Oxopropanoate. 3-Hydroxypropanoate + NAD+ <=> 3-Oxopropanoate + NADH + H+ (R01608, EC 1.1.1.59). Catalysed by 3-hydroxyisobutyrate/3-hydroxypropionate dehydrogenase: MYCFIDRAFT_154262, MYCFIDRAFT_185924, MYCFIDRAFT_211096, MYCFIDRAFT_56858, MYCFIDRAFT_83007.
5) 3-Oxopropanoate => Acetyl-CoA. 3-Oxopropanoate + CoA + NAD+ <=> Acetyl-CoA + CO2 + NADH + H+ (R00705, EC 1.2.1.18, 1.2.1.27). Catalysed by malonate-semialdehyde dehydrogenase (acetylating) / methylmalonate-semialdehyde dehydrogenase: MYCFIDRAFT_143173. Alternatively: 3-Oxopropanoate + CoA + NADP+ <=> Acetyl-CoA + CO2 + NADPH + H+ (R00706, EC 1.2.1.18). Catalysed by malonate-semialdehyde dehydrogenase (acetylating) / methylmalonate-semialdehyde dehydrogenase: MYCFIDRAFT_143173.

Further reactions
- Oxaloacetate + Propanoyl-CoA <=> 2-Methylcitrate. 2-Methylcitrate + CoA <=> Propanoyl-CoA + Oxaloacetate + H2O (R00931, EC 2.3.3.5). Catalysed by 2-methylcitrate synthase: MYCFIDRAFT_71489.
- 2-Methylcitrate => (Z)-But-2-ene-1,2,3-tricarboxylate. 2-Methylcitrate <=> (Z)-But-2-ene-1,2,3-tricarboxylate + H2O (R04424, EC 4.2.1.79). Catalysed by 2-methylcitrate dehydratase: MYCFIDRAFT_57025.
- (2S,3R)-3-Hydroxybutane-1,2,3-tricarboxylate <=> Succinate. (2S,3R)-3-Hydroxybutane-1,2,3-tricarboxylate <=> Pyruvate + Succinate (R00409, EC 4.1.3.30). Catalysed by isocitrate/methylisocitrate lyase: MYCFIDRAFT_211094, MYCFIDRAFT_48983.
- Propanoyl-CoA <=> Propionyladenylate. Propionyladenylate + CoA <=> AMP + Propanoyl-CoA (R00926, EC 6.2.1.1, 6.2.1.17). Catalysed by acetyl-CoA synthetase: MYCFIDRAFT_55238; propionyl-CoA synthetase: MYCFIDRAFT_52095.
- Propionyladenylate <=> Propanoate. ATP + Propanoate <=> Diphosphate + Propionyladenylate (R01354, EC 6.2.1.1, 6.2.1.17). Catalysed by acetyl-CoA synthetase: MYCFIDRAFT_55238; propionyl-CoA synthetase: MYCFIDRAFT_52095.
- Thiamin diphosphate + 2-Oxobutanoate => 2-(alpha-Hydroxypropyl)thiamine diphosphate. 2-Oxobutanoate + Thiamin diphosphate <=> 2-(alpha-Hydroxypropyl)thiamine diphosphate + CO2 (R10996, EC 1.2.4.4). Catalysed by 2-oxoisovalerate dehydrogenase E1 component subunit alpha: MYCFIDRAFT_55699; 2-oxoisovalerate dehydrogenase E1 component subunit beta: MYCFIDRAFT_28801.
- 2-(alpha-Hydroxypropyl)thiamine diphosphate + Enzyme N6-(lipoyl)lysine <=> Enzyme N6-(S-propyldihydrolipoyl)lysine + Thiamin diphosphate (R10997, EC 1.2.4.4). Catalysed by 2-oxoisovalerate dehydrogenase E1 component subunit alpha: MYCFIDRAFT_55699; 2-oxoisovalerate dehydrogenase E1 component subunit beta: MYCFIDRAFT_28801.
- Enzyme N6-(S-propyldihydrolipoyl)lysine => Enzyme N6-(dihydrolipoyl)lysine + Propanoyl-CoA. Propanoyl-CoA + Enzyme N6-(dihydrolipoyl)lysine <=> CoA + Enzyme N6-(S-propyldihydrolipoyl)lysine (R10998, EC 2.3.1.168). Catalysed by 2-oxoisovalerate dehydrogenase E2 component (dihydrolipoyl transacylase): MYCFIDRAFT_148485.
- Enzyme N6-(dihydrolipoyl)lysine => Enzyme N6-(lipoyl)lysine. Enzyme N6-(dihydrolipoyl)lysine + NAD+ <=> Enzyme N6-(lipoyl)lysine + NADH + H+ (R07618, EC 1.8.1.4). Catalysed by dihydrolipoyl dehydrogenase: MYCFIDRAFT_49180.
- Propanoate <=> Propanoyl phosphate. ATP + Propanoate <=> ADP + Propanoyl phosphate (R01353, EC 2.7.2.1). Catalysed by acetate kinase: MYCFIDRAFT_133476.
- beta-Alanine <=> 3-Oxopropanoate. beta-Alanine + 2-Oxoglutarate <=> 3-Oxopropanoate + L-Glutamate (R00908, EC 2.6.1.19). Catalysed by 4-aminobutyrate aminotransferase / (S)-3-amino-2-methylpropionate transaminase: MYCFIDRAFT_181759.
- Acetyl-CoA => Malonyl-CoA. ATP + Acetyl-CoA + HCO3- <=> ADP + Orthophosphate + Malonyl-CoA (R00742, EC 6.4.1.2). Catalysed by acetyl-CoA carboxylase / biotin carboxylase 1: MYCFIDRAFT_163309.
- (S)-Methylmalonate semialdehyde => Propanoyl-CoA. (S)-Methylmalonate semialdehyde + CoA + NAD+ <=> Propanoyl-CoA + CO2 + NADH + H+ (R00935, EC 1.2.1.27). Catalysed by malonate-semialdehyde dehydrogenase (acetylating) / methylmalonate-semialdehyde dehydrogenase: MYCFIDRAFT_143173.
- Succinate <=> Succinyl-CoA. GTP + Succinate + CoA <=> GDP + Orthophosphate + Succinyl-CoA (R00432, EC 6.2.1.4). Catalysed by succinyl-CoA synthetase alpha subunit: MYCFIDRAFT_209780, MYCFIDRAFT_59554; succinyl-CoA synthetase beta subunit: MYCFIDRAFT_209837.

Compounds on the reference map, across all species
Acetyl-CoA; Succinate; Thiamin diphosphate; Malonyl-CoA; Succinyl-CoA; beta-Alanine; Propanoyl-CoA; 2-Oxobutanoate; Glycerone phosphate; Propanoate; (S)-Lactate; 3-Oxopropanoate; (S)-Lactaldehyde; Propanal; Acrylic acid; Methylglyoxal; Propane-1,2-diol; (S)-Methylmalonyl-CoA; Propynoate; Lactoyl-CoA; Propenoyl-CoA; 3-Hydroxypropanoate; (R)-Methylmalonyl-CoA; Methylmalonate; 2-Methylcitrate; beta-Alanyl-CoA; Propanoyl phosphate; (Z)-But-2-ene-1,2,3-tricarboxylate; (2S,3R)-3-Hydroxybutane-1,2,3-tricarboxylate; Hydroxyacetone; 3-Hydroxypropionyl-CoA; Propane-1-ol; Propionyladenylate; 2-Hydroxybutanoic acid; 3-Oxopropionyl-CoA; (S)-Methylmalonate semialdehyde; Enzyme N6-(lipoyl)lysine; Enzyme N6-(dihydrolipoyl)lysine; 2-(alpha-Hydroxypropyl)thiamine diphosphate; Enzyme N6-(S-propyldihydrolipoyl)lysine; 2-Methyl-trans-aconitate

This pathway is Propanoate metabolism - Pseudocercospora fijiensis.
KEGG pathway pfj00640
Class: Metabolism > Carbohydrate metabolism

Modules complete in this genome
- Malonate semialdehyde pathway, propanoyl-CoA => acetyl-CoA (M00013)

Related pathways
- Glycolysis / Gluconeogenesis; Citrate cycle (TCA cycle); Glycine, serine and threonine metabolism; Cysteine and methionine metabolism; Valine, leucine and isoleucine degradation; beta-Alanine metabolism; Pyruvate metabolism; C5-Branched dibasic acid metabolism; Pantothenate and CoA biosynthesis
